Organism: Chitinimonas arctica. Proteins placed by automatic annotation (unreviewed entries).

Sub-pathway: spermidine from putrescine
Step 1 of 1: spermidine synthase (EC 2.5.1.16). Genes: speE (FNU76_12890, A0A516SG96)
  S-adenosyl 3-(methylsulfanyl)propylamine + putrescine = S-methyl-5'-thioadenosine + spermidine + H(+) [RHEA:12721]

Pathway: spermidine biosynthesis (amine and polyamine biosynthesis) in Chitinimonas arctica.
